MapMan bin: Cell wall organisation > cutin and suberin > cuticular lipid formation > alkane-forming pathway > CER1-CER3 alkane-forming complex > aldehyde decarbonylase component CER1
Species: Carica papaya
Database: MapMan bin assignment (PLAZA 5.0)
Identifier: 21.9.1.7.1.1
Parent bin: Cell wall organisation > cutin and suberin > cuticular lipid formation > alkane-forming pathway > CER1-CER3 alkane-forming complex

Genes assigned to this bin (2):
- Cpa.g.sc2179.1
- Cpa.g.sc41.48
